Lipopolysaccharide biosynthesis in Aliiglaciecola lipolytica E3

Class: Bacterial outer membrane biogenesis. Proteins placed by automatic annotation (unreviewed entries).

Member: 3-deoxy-8-phosphooctulonate synthase (EC 2.5.1.55). Genes: kdsA (GLIP_0900, K6YA51)
  D-arabinose 5-phosphate + phosphoenolpyruvate + H2O = 3-deoxy-alpha-D-manno-2-octulosonate-8-phosphate + phosphate [RHEA:14053]
Member: Kdo2-lipid IVA acyltransferase (EC 2.3.1.241). Genes: htrB (GLIP_0686, K6Y527)
  an alpha-Kdo-(2->4)-alpha-Kdo-(2->6)-lipid IVA + a fatty acyl-[ACP] = an alpha-Kdo-(2->4)-alpha-Kdo-(2->6)-(acyl)-lipid IVA + holo-[ACP] [RHEA:69396]
